Glutathione metabolism in Edaphobacillus lindanitolerans

Class: Sulfur metabolism. Proteins placed by automatic annotation (unreviewed entries).

Member: glutathione gamma-glutamate hydrolase (EC 3.4.19.13); gamma-glutamyltransferase (EC 2.3.2.2). Genes: SAMN05428946_0710 (A0A1U7PI30)
  an S-substituted glutathione + H2O = an S-substituted L-cysteinylglycine + L-glutamate [RHEA:59468]
  an N-terminal (5-L-glutamyl)-[peptide] + an alpha-amino acid = 5-L-glutamyl amino acid + an N-terminal L-alpha-aminoacyl-[peptide] [RHEA:23904]
  glutathione + H2O = L-cysteinylglycine + L-glutamate [RHEA:28807]
